Ligand: CLEC2A
Organism: Callithrix jacchus

Receptors in cell-cell communication lists:
1. KLRF2: listed by ConnectomeDB2025; inferred from the human pair; PMID 20194751